# Purine metabolism - Mycoplasmopsis canis PG 14
KEGG pathway mck00230
Organism: Mycoplasmopsis canis PG 14 (Prokaryotes > Bacteria > Mycoplasmatota > Mycoplasmopsis)
Projected from a reference pathway through KEGG orthologs, so not all of it need apply to this organism.
Class: Metabolism > Nucleotide metabolism

Reactions
- Inosine <=> Hypoxanthine. Inosine + Orthophosphate <=> Hypoxanthine + alpha-D-Ribose 1-phosphate (R01863, EC 2.4.2.1). Catalysed by purine-nucleoside phosphorylase: AXW82_01650.
- AMP <=> ADP. ATP + AMP <=> 2 ADP (R00127, EC 2.7.4.3). Catalysed by adenylate kinase: AXW82_02575.
- GMP <=> GDP. ATP + GMP <=> ADP + GDP (R00332, EC 2.7.4.8). Catalysed by guanylate kinase: AXW82_02650.
- Guanosine <=> Guanine. Guanosine + Orthophosphate <=> Guanine + alpha-D-Ribose 1-phosphate (R02147, EC 2.4.2.1). Catalysed by purine-nucleoside phosphorylase: AXW82_01650.
- D-Ribose 5-phosphate => 5-Phospho-alpha-D-ribose 1-diphosphate. ATP + D-Ribose 5-phosphate <=> AMP + 5-Phospho-alpha-D-ribose 1-diphosphate (R01049, EC 2.7.6.1). Catalysed by ribose-phosphate pyrophosphokinase: AXW82_03065.
- 1-(5'-Phosphoribosyl)-5-amino-4-imidazolecarboxamide <=> 5-Amino-4-imidazolecarboxyamide. 1-(5'-Phosphoribosyl)-5-amino-4-imidazolecarboxamide + Diphosphate <=> 5-Amino-4-imidazolecarboxyamide + 5-Phospho-alpha-D-ribose 1-diphosphate (R04378, EC 2.4.2.7). Catalysed by adenine phosphoribosyltransferase: AXW82_02100.
- Hypoxanthine => IMP. IMP + Diphosphate <=> Hypoxanthine + 5-Phospho-alpha-D-ribose 1-diphosphate (R01132, EC 2.4.2.8). Catalysed by hypoxanthine phosphoribosyltransferase: AXW82_02940.
- Adenine <=> Deoxyadenosine. Deoxyadenosine + Orthophosphate <=> Adenine + 2-Deoxy-D-ribose 1-phosphate (R02557, EC 2.4.2.1). Catalysed by purine-nucleoside phosphorylase: AXW82_01650.
- dAMP <=> dADP. ATP + dAMP <=> ADP + dADP (R01547, EC 2.7.4.3). Catalysed by adenylate kinase: AXW82_02575.
- Deoxyinosine <=> Hypoxanthine. Deoxyinosine + Orthophosphate <=> Hypoxanthine + 2-Deoxy-D-ribose 1-phosphate (R02748, EC 2.4.2.1). Catalysed by purine-nucleoside phosphorylase: AXW82_01650.
- AMP <=> Adenine. AMP + Diphosphate <=> Adenine + 5-Phospho-alpha-D-ribose 1-diphosphate (R00190, EC 2.4.2.7). Catalysed by adenine phosphoribosyltransferase: AXW82_02100.
- Adenosine <=> Adenine. Adenosine + Orthophosphate <=> Adenine + alpha-D-Ribose 1-phosphate (R01561, EC 2.4.2.1). Catalysed by purine-nucleoside phosphorylase: AXW82_01650.
- Xanthine => Xanthosine 5'-phosphate. Xanthosine 5'-phosphate + Diphosphate <=> Xanthine + 5-Phospho-alpha-D-ribose 1-diphosphate (R02142, EC 2.4.2.8). Catalysed by hypoxanthine phosphoribosyltransferase: AXW82_02940.
- Xanthosine <=> Xanthine. Xanthosine + Orthophosphate <=> Xanthine + alpha-D-Ribose 1-phosphate (R02297, EC 2.4.2.1). Catalysed by purine-nucleoside phosphorylase: AXW82_01650.
- Guanine => GMP. GMP + Diphosphate <=> Guanine + 5-Phospho-alpha-D-ribose 1-diphosphate (R01229, EC 2.4.2.8). Catalysed by hypoxanthine phosphoribosyltransferase: AXW82_02940.
- dGMP <=> dGDP. ATP + dGMP <=> ADP + dGDP (R02090, EC 2.7.4.8). Catalysed by guanylate kinase: AXW82_02650.
- dZMP => dZDP. dZMP + ATP <=> dZDP + ADP (R12852, EC 2.7.4.8). Catalysed by guanylate kinase: AXW82_02650.
- Deoxyguanosine <=> Guanine. Deoxyguanosine + Orthophosphate <=> Guanine + 2-Deoxy-D-ribose 1-phosphate (R01969, EC 2.4.2.1). Catalysed by purine-nucleoside phosphorylase: AXW82_01650.
- alpha-D-Ribose 1-phosphate <=> D-Ribose 5-phosphate (R01057, EC 5.4.2.7). Catalysed by phosphopentomutase: AXW82_01935.
- 2',3'-Cyclic AMP => 3'-AMP. 2',3'-Cyclic AMP + H2O <=> 3'-AMP (R03537, EC 3.1.4.16). Catalysed by 2',3'-cyclic-nucleotide 2'-phosphodiesterase: AXW82_00185.
- 2',3'-Cyclic GMP => Guanosine 3'-phosphate. 2',3'-Cyclic GMP + H2O <=> Guanosine 3'-phosphate (R05135, EC 3.1.4.16). Catalysed by 2',3'-cyclic-nucleotide 2'-phosphodiesterase: AXW82_00185.

Modules complete in this genome
- PRPP biosynthesis, ribose-5P => PRPP (M00005)
